Organism: Homo sapiens

Predicted complexes listed under this subunit:
- COBLL1, THG1L, [this subunit] [hu.MAP]
- SH3BP5L, THG1L, [this subunit] [hu.MAP3]
- THG1L, [this subunit] [hu.MAP, hu.MAP2, hu.MAP3]

Subunit: PACSIN2